Organism: Phnomibacter ginsenosidimutans. Proteins placed by automatic annotation (unreviewed entries).

Other members. Genes: efp (GLV81_14185, A0A6I6GVG2)

Pathway: polypeptide chain elongation (protein biosynthesis) in Phnomibacter ginsenosidimutans.
